One subsystem of Path2Models BMID000000141615, a genome-scale metabolic model of Treponema paraluiscuniculi (strain Cuniculi A): 1 reaction and 2 genes.
The model assigns no subsystems; reactions are grouped by the KEGG pathway of their KEGG reaction, so a group may be only a fragment of its pathway. Arrows are two-way because the pipeline did not curate directions.

1. Palmitoyl-CoA hydrolase, EC 3.1.2.2, 3.1.2.22
   H2O + palmitoyl-CoA <=> H(+) + palmitate + CoA  (intracellular)
   Genes: TPCCA_0145 or TPCCA_0812

Genes: TPCCA_0145, TPCCA_0812

Subsystem: Biosynthesis of unsaturated fatty acids